# Col24a1
Organism: Rattus norvegicus (translated from human by orthology)
Identifier: F1M748

Regulation collected from pathway and interaction resources:
1. Signalling regulators without a cited paper, each activates Col24a1: Atf2, Jun [Wang]
2. A0A0G2JSI8 regulates transcription of Col24a1 [HTRIdb; PMID 20610535]
3. Foxp3 regulates transcription of Col24a1 [HTRIdb; PMID 20554955]
4. Binding partners, no direction known: Appbp2 [HuRI, IntAct; PMID 25416956, 32296183]